L-histidine biosynthesis in Acinetobacter genomosp. 33YU

Class: Amino-acid biosynthesis. Proteins placed by automatic annotation (unreviewed entries).

Sub-pathway: L-histidine from 5-phospho-alpha-D-ribose 1-diphosphate
Step 1 of 9: ATP phosphoribosyltransferase (EC 2.4.2.17). Genes: hisG (AC058_16055, A0A1V2UR99)
  1-(5-phospho-beta-D-ribosyl)-ATP + diphosphate = 5-phospho-alpha-D-ribose 1-diphosphate + ATP [RHEA:18473]
Step 3 of 9: phosphoribosyl-AMP cyclohydrolase (EC 3.5.4.19); phosphoribosyl-ATP diphosphatase (EC 3.6.1.31). Genes: hisI (AC058_08630, A0A1V2UZH7)
  1-(5-phospho-beta-D-ribosyl)-5'-AMP + H2O = 1-(5-phospho-beta-D-ribosyl)-5-[(5-phospho-beta-D-ribosylamino)methylideneamino]imidazole-4-carboxamide [RHEA:20049]
  1-(5-phospho-beta-D-ribosyl)-ATP + H2O = 1-(5-phospho-beta-D-ribosyl)-5'-AMP + diphosphate + H(+) [RHEA:22828]
Step 4 of 9: 1-(5-phosphoribosyl)-5-[(5-phosphoribosylamino)methylideneamino]imidazole-4-carboxamide isomerase (EC 5.3.1.16). Genes: hisA (AC058_06315, A0A1V2UT70)
  1-(5-phospho-beta-D-ribosyl)-5-[(5-phospho-beta-D-ribosylamino)methylideneamino]imidazole-4-carboxamide = 5-[(5-phospho-1-deoxy-D-ribulos-1-ylimino)methylamino]-1-(5-phospho-beta-D-ribosyl)imidazole-4-carboxamide [RHEA:15469]
Step 5 of 9: imidazole glycerol-phosphate synthase (EC 4.3.2.10). Genes: hisF (AC058_06280, A0A1V2UTA1)
  5-[(5-phospho-1-deoxy-D-ribulos-1-ylimino)methylamino]-1-(5-phospho-beta-D-ribosyl)imidazole-4-carboxamide + L-glutamine = D-erythro-1-(imidazol-4-yl)glycerol 3-phosphate + 5-amino-1-(5-phospho-beta-D-ribosyl)imidazole-4-carboxamide + L-glutamate + H(+) [RHEA:24793]
Step 5 of 9: imidazole glycerol-phosphate synthase (EC 4.3.2.10); glutaminase (EC 3.5.1.2). Genes: hisH (AC058_06330, A0A1V2V0R4)
  5-[(5-phospho-1-deoxy-D-ribulos-1-ylimino)methylamino]-1-(5-phospho-beta-D-ribosyl)imidazole-4-carboxamide + L-glutamine = D-erythro-1-(imidazol-4-yl)glycerol 3-phosphate + 5-amino-1-(5-phospho-beta-D-ribosyl)imidazole-4-carboxamide + L-glutamate + H(+) [RHEA:24793]
  L-glutamine + H2O = L-glutamate + NH4(+) [RHEA:15889]
Step 6 of 9: imidazoleglycerol-phosphate dehydratase (EC 4.2.1.19). Genes: hisB (AC058_06335, A0A1V2UZP5)
  D-erythro-1-(imidazol-4-yl)glycerol 3-phosphate = 3-(imidazol-4-yl)-2-oxopropyl phosphate + H2O [RHEA:11040]
Step 7 of 9: histidinol-phosphate transaminase (EC 2.6.1.9). Genes: hisC (AC058_16065, A0A1V2URJ7)
  L-histidinol phosphate + 2-oxoglutarate = 3-(imidazol-4-yl)-2-oxopropyl phosphate + L-glutamate [RHEA:23744]
Step 9 of 9: histidinol dehydrogenase (EC 1.1.1.23). Genes: hisD (AC058_16060, A0A1V2USC1)
  L-histidinol + 2 NAD(+) + H2O = L-histidine + 2 NADH + 3 H(+) [RHEA:20641]

Not placed at a step:
Other members. Genes: hisZ (AC058_00430, A0A1V2UNX1)
